Organism: Aquisediminimonas profunda DS48-3, genome GCF_019443285.1 (Alphaproteobacteria); 1 of 33 orthologous groups of one pathway present.

- Rpl7Ae, Ribosomal protein L7Ae (RNA K-turn-binding protein) (COG1358): K0O24_RS07485 (WP_219895216.1, 232 aa)
Not found in this genome: RPP1A (COG2058), RPL13 (COG4352), RPL14A (COG2163), RPL15A (COG1632), RPL18A (COG1727), RPL19A (COG2147), RPL20A (COG2157), RPL21A (COG2139), RPL24A (COG2075), RPL30E (COG1911), RPL31A (COG2097), Rpl32e (COG1717), RPL34A (COG2174), Rpl35A (COG2451), RPL43A (COG1997), RPL37A (COG2126), RPL39 (COG2167), RPL40A (COG1552), RPL42A (COG1631), RPS3A (COG1890), RPS4A (COG1471), RPS6A (COG2125), RPS8A (COG2007), RPS17A (COG1383), RPS19A (COG2238), RPS24A (COG2004), RPS25 (COG4901), RPS26B (COG4830), RPS27ae (COG1998), RPS27A (COG2051), RPS28A (COG2053), RPS30 (COG4919)

Pathway or system: Archaeal ribosomal proteins.
